Organism: Cucumis sativus. Proteins placed by automatic annotation (unreviewed entries).

Member: phosphoribulokinase (EC 2.7.1.19). Genes: A1BQJ5, Csa_3G006690 (A0A0A0L1R3), Csa_3G638540 (A0A0A0L987)
  D-ribulose 5-phosphate + ATP = D-ribulose 1,5-bisphosphate + ADP + H(+) [RHEA:19365]

Pathway: Calvin cycle (carbohydrate biosynthesis) in Cucumis sativus.
